PRPP biosynthesis

Organism: Oropetium thomaeum
Source: OthomaeumCyc enzyme list, placed on PMN pathways by enzyme name (computationally predicted pathway/genome database)

Steps:
1. D-ribose 5-phosphate + ATP => H+ + 5-phospho-α-D-ribose 1-diphosphate + AMP (EC 2.7.6.1; PRPPSYN-RXN)
   enzyme: ribose-phosphate diphosphokinase, encoded by Oropetium_20150105_19246, Oropetium_20150105_12362, Oropetium_20150105_14245, Oropetium_20150105_17438, Oropetium_20150105_21274

Genes (5): Oropetium_20150105_19246, Oropetium_20150105_12362, Oropetium_20150105_14245, Oropetium_20150105_17438, Oropetium_20150105_21274

Identifier: PWY0-662
Synonyms: 5-phosphoribosyl 1-pyrophosphate biosynthesis
Pathway class: Sugar Phosphate Biosynthesis
Linked pathways: D-ribose 5-phosphate -> pentose phosphate pathway (non-oxidative branch) -> ribose phosphorylation
Evidence in the reference record: experimental

Summary (from the reference record of this pathway):
General background: Phosphoribosyl-α-1-diphosphate (PRPP) is the starting point for the de novo biosynthesis of purines (see DENOVOPURINE3-PWY, superpathway of purine nucleotides de novo biosynthesis I) and histidine biosynthesis and is the phosphoribosyl donor involved in the biosynthesis and salvage of pyrimidines (see UMP biosynthesis, pyrimidine salvage pathway) and tryptophan biosynthesis. Therefore PRPP synthases catalyzing PRPP are believed to be essential for all free living organisms [PMID 15820655]. PRPP may be synthesized from ribose 5-phosphate by PRPP synthase or, alternately, by the enzymes phosphopentomutase, ribose 1-phosphokinase (putative), and ribose 1,5-bisphosphokinase as shown in E. coli [PMID 12700258]. About the pathway: The PRPP synthases catalyzing the formation of PRPP from ribose 5-phosphate (RPP) can be divided into two classes. Class 1 comprises the 'classical' PRPP synthases requiring inorganic phosphate (Pi) for maximal activity. Class 2 is a recently discovered novel group of PRPP synthases which do not need Pi for activity, exhibit a low specificity for diphosphoryl donors and lack allosteric regulation [PMID 11278632] [PMID 11604537]. The genes encoding four isoforms of 5-phospho-D-ribosyl alpha-1-diphosphate synthase, i.e. PRPP synthases 1 to 4 have been identified in Arabidopsis thaliana and partially characterized. PRPP synthases 1 and 2 belong to the classic class I and reach maximal activity only when provided with Pi whereas PRPP synthases 3 and 4 were independent of Pi for activity [PMID 10082968]. The occurrence of those two classes of PRPP synthases in plants has been discussed as a functional redundancy that may support the PRPP formation over a wide range and more independent of intracellular Pi concentrations.
